Organism: Dokdonella koreensis DS-123. Proteins placed by automatic annotation (unreviewed entries).

Sub-pathway: isocitrate from oxaloacetate
Step 1 of 2: citrate synthase (unknown stereospecificity) (EC 2.3.3.16); citrate (Si)-synthase (EC 2.3.3.1). Genes: I596_2679 (A0A160DVS0)
  oxaloacetate + acetyl-CoA + H2O = citrate + CoA + H(+) [RHEA:16845]
Step 1 of 2: citrate synthase (unknown stereospecificity) (EC 2.3.3.16); citrate (Si)-synthase (EC 2.3.3.1); 2-methylcitrate synthase (EC 2.3.3.5). Genes: I596_721 (A0A160DRJ0)
  oxaloacetate + acetyl-CoA + H2O = citrate + CoA + H(+) [RHEA:16845]
  propanoyl-CoA + oxaloacetate + H2O = (2S,3S)-2-methylcitrate + CoA + H(+) [RHEA:23780]
Step 2 of 2: aconitate hydratase (EC 4.2.1.3). Genes: I596_1638 (A0A167GU78)
  citrate = D-threo-isocitrate [RHEA:10336]
Step 2 of 2: aconitate hydratase (EC 4.2.1.3); 2-methylisocitrate dehydratase (EC 4.2.1.99). Genes: I596_1642 (A0A167GUA2)
  citrate = D-threo-isocitrate [RHEA:10336]
  (2S,3R)-3-hydroxybutane-1,2,3-tricarboxylate = 2-methyl-cis-aconitate + H2O [RHEA:17941]

Sub-pathway: succinate from succinyl-CoA (ligase route)
Step 1 of 1: succinate--CoA ligase (ADP-forming) (EC 6.2.1.5); succinate--CoA ligase (GDP-forming) (EC 6.2.1.4). Genes: sucD (I596_2046, A0A160DUD4), sucC (I596_2047, A0A167GXN9)
  succinate + ATP + CoA = succinyl-CoA + ADP + phosphate [RHEA:17661]
  GTP + succinate + CoA = succinyl-CoA + GDP + phosphate [RHEA:22120]

Sub-pathway: fumarate from succinate (eukaryal route)
Step 1 of 1: succinate dehydrogenase (EC 1.3.5.1). Genes: I596_3154 (A0A160DXA4)
  a quinone + succinate = fumarate + a quinol [RHEA:40523]

Sub-pathway: (S)-malate from fumarate
Step 1 of 1: fumarate hydratase (EC 4.2.1.2). Genes: fumC (I596_2548, A0A160DWF8)
  (S)-malate = fumarate + H2O [RHEA:12460]

Not placed at a step:
Other members. Genes: I596_3155 (A0A160DWU7), I596_716 (A0A167GMS2)

Pathway: tricarboxylic acid cycle (carbohydrate metabolism) in Dokdonella koreensis DS-123.
